# Butanoate metabolism - Ahniella affigens
KEGG pathway xba00650
Organism: Ahniella affigens (Prokaryotes > Bacteria > other Gammaproteobacteria > Ahniella)
The steps and any description are KEGG's general ones. This genome's genes are matched to them by orthology.
Class: Metabolism > Carbohydrate metabolism

Ketone body biosynthesis, acetyl-CoA => acetoacetate/3-hydroxybutyrate/acetone (module M00088, partly present)
Step 1: Acetyl-CoA <=> Acetoacetyl-CoA. 2 Acetyl-CoA <=> CoA + Acetoacetyl-CoA (R00238, EC 2.3.1.9). Catalysed by acetyl-CoA C-acetyltransferase: C7S18_11770, C7S18_20140.
Step 2: Acetoacetyl-CoA + Acetyl-CoA => (S)-3-Hydroxy-3-methylglutaryl-CoA. Reaction R01978. No gene is listed for this step.
Step 3: (S)-3-Hydroxy-3-methylglutaryl-CoA => Acetoacetate + Acetyl-CoA. (S)-3-Hydroxy-3-methylglutaryl-CoA <=> Acetyl-CoA + Acetoacetate (R01360, EC 4.1.3.4). Catalysed by hydroxymethylglutaryl-CoA lyase: C7S18_02925.
Step 4: Acetoacetate <=> (R)-3-Hydroxybutanoate. (R)-3-Hydroxybutanoate + NAD+ <=> Acetoacetate + NADH + H+ (R01361, EC 1.1.1.30). Catalysed by 3-hydroxybutyrate dehydrogenase: C7S18_17915.
Step 5: From the product of step 3: Acetoacetate => Acetone. Reaction R01366. No gene is listed for this step.

Further reactions
* Succinate semialdehyde => Succinate. Succinate semialdehyde + NAD+ + H2O <=> Succinate + NADH + H+ (R00713, EC 1.2.1.16). Catalysed by succinate-semialdehyde dehydrogenase / glutarate-semialdehyde dehydrogenase: C7S18_04265.
* Succinate semialdehyde => Succinate. Succinate semialdehyde + NADP+ + H2O <=> Succinate + NADPH + H+ (R00714, EC 1.2.1.16, 1.2.1.79). Catalysed by succinate-semialdehyde dehydrogenase / glutarate-semialdehyde dehydrogenase: C7S18_04265.
* Acetoacetate => Acetoacetyl-CoA. ATP + Acetoacetate + CoA <=> AMP + Diphosphate + Acetoacetyl-CoA (R01357, EC 6.2.1.16). Catalysed by acetoacetyl-CoA synthetase: C7S18_10715.
* Succinate <=> Fumarate. Quinone + Succinate <=> Hydroquinone + Fumarate (R02164, EC 1.3.5.1). Catalysed by succinate dehydrogenase flavoprotein subunit: C7S18_07315; succinate dehydrogenase iron-sulfur subunit: C7S18_07325; succinate dehydrogenase cytochrome b subunit: sdhC (C7S18_07305); succinate dehydrogenase membrane anchor subunit: sdhD (C7S18_07310).
* Pyruvate => (S)-2-Acetolactate. (S)-2-Acetolactate + CO2 <=> 2 Pyruvate (R00226, EC 2.2.1.6). Catalysed by acetolactate synthase I/II/III large subunit: C7S18_12660, C7S18_06980, C7S18_11465.
* Pyruvate => Acetyl-CoA. 2 Reduced ferredoxin + Acetyl-CoA + CO2 + 2 H+ <=> 2 Oxidized ferredoxin + Pyruvate + CoA (R01196, EC 1.2.7.11). Catalysed by 2-oxoglutarate/2-oxoacid ferredoxin oxidoreductase subunit alpha: C7S18_01030; 2-oxoglutarate/2-oxoacid ferredoxin oxidoreductase subunit beta: C7S18_01035.
* Crotonoyl-CoA <=> (S)-3-Hydroxybutanoyl-CoA. (S)-3-Hydroxybutanoyl-CoA <=> Crotonoyl-CoA + H2O (R03026, EC 4.2.1.150, 4.2.1.17). Catalysed by short-chain-enoyl-CoA hydratase: C7S18_02830; 3-hydroxyacyl-CoA dehydrogenase / enoyl-CoA hydratase / 3-hydroxybutyryl-CoA epimerase: C7S18_11655.
* (S)-3-Hydroxybutanoyl-CoA <=> Acetoacetyl-CoA. (S)-3-Hydroxybutanoyl-CoA + NAD+ <=> Acetoacetyl-CoA + NADH + H+ (R01975, EC 1.1.1.35). Catalysed by 3-hydroxyacyl-CoA dehydrogenase / enoyl-CoA hydratase / 3-hydroxybutyryl-CoA epimerase: C7S18_11655; 3-hydroxyacyl-CoA dehydrogenase: C7S18_01245.
* (S)-3-Hydroxybutanoyl-CoA <=> (R)-3-Hydroxybutanoyl-CoA (R03276, EC 5.1.2.3). Catalysed by 3-hydroxyacyl-CoA dehydrogenase / enoyl-CoA hydratase / 3-hydroxybutyryl-CoA epimerase: C7S18_11655.
* (R)-3-Hydroxybutanoyl-CoA <=> Acetoacetyl-CoA. (R)-3-Hydroxybutanoyl-CoA + NADP+ <=> Acetoacetyl-CoA + NADPH + H+ (R01977, EC 1.1.1.36). Catalysed by acetoacetyl-CoA reductase: C7S18_13270, C7S18_13285.
* (R)-3-Hydroxybutanoyl-CoA <=> Poly-beta-hydroxybutyrate. n (R)-3-Hydroxybutanoyl-CoA <=> Poly-beta-hydroxybutyrate + n CoA (R04254, EC 2.3.1.304). Catalysed by poly[(R)-3-hydroxyalkanoate] polymerase subunit PhaC: C7S18_06455; poly[(R)-3-hydroxyalkanoate] polymerase subunit PhaE: C7S18_06450.
* (R)-3-((R)-3-Hydroxybutanoyloxy)butanoate <=> (R)-3-Hydroxybutanoate. (R)-3-((R)-3-Hydroxybutanoyloxy)butanoate + H2O <=> 2 (R)-3-Hydroxybutanoate (R00048, EC 3.1.1.22). Catalysed by hydroxybutyrate-dimer hydrolase: C7S18_17910.
